Organism: Mus musculus (translated from human by orthology)
Evidence: text mining, prediction, high-throughput screens or automatic expansion of pathway diagrams; not curated as such by hand

Text-mined or predicted regulation:
1. Transcription factors without a cited paper, each regulates transcription of [this gene product]: Ctcf, E2f4, Ets1, Hnf4a, Tfap2c [PAZAR, DoRothEA confidence D]

Target: Bag2
Identifier: Q91YN9
Protein name: BAG family molecular chaperone regulator 2